Pathway: Methane metabolism - Conchiformibius kuhniae
KEGG pathway ckh00680
Organism: Conchiformibius kuhniae (Prokaryotes > Bacteria > Betaproteobacteria > Conchiformibius)
Projected from a reference pathway through KEGG orthologs, so not all of it need apply to this organism.
Class: Metabolism > Energy metabolism

Reactions
  Acetate <=> Acetyl phosphate. ATP + Acetate <=> ADP + Acetyl phosphate (R00315, EC 2.7.2.1). Catalysed by acetate kinase: LVJ77_00935.
  O-Phospho-L-serine => L-Serine. O-Phospho-L-serine + H2O <=> L-Serine + Orthophosphate (R00582, EC 3.1.3.3). Catalysed by phosphoserine phosphatase: serB (LVJ77_11575).
  2-Phospho-D-glycerate <=> 3-Phospho-D-glycerate (R01518, EC 5.4.2.11). Catalysed by 2,3-bisphosphoglycerate-dependent phosphoglycerate mutase: LVJ77_08290.
